Homologous recombination - Acinonyx jubatus (cheetah)
KEGG pathway aju03440
Organism: Acinonyx jubatus (cheetah) (Eukaryotes > Animals > Mammals > Carnivora)
Projected from a reference pathway through KEGG orthologs, so not all of it need apply to this organism.
Class: Genetic Information Processing > Replication and repair

Interactions and regulation (reference wiring, genes placed by orthology):
ATM phosphorylates BRCA1.
BRCA1 binds BRIP1, BARD1, RBBP8, PALB2 and ABRAXAS1.
BRCA1 is linked to BRCA2 and SEM1/113598549 [SHFM1] (relation type not given).
RBBP8 binds MRE11.
BRIP1 binds TOPBP1.
BRCA2 binds SEM1/113598549 [SHFM1].
PALB2 binds BRCA2.
RAD50 binds MRE11 and RBBP8.
RAD50 is linked to NBN (relation type not given).
BABAM1 binds BABAM2, BRCC3 and ABRAXAS1.
BABAM1 is linked to UIMC1 (relation type not given).

Genes:
PNPT1 (106976759): polyribonucleotide nucleotidyltransferase 1, mitochondrial [K00962; EC 2.7.7.8]
CDK1 (106989884): cyclin-dependent kinase 1 [K02087; EC 2.7.11.22, 2.7.11.23]
CDK2 (106986916): cyclin-dependent kinase 2 isoform X1 [K02206; EC 2.7.11.22]
MCM5 (106981037): DNA replication licensing factor MCM5 isoform X1 [K02209; EC 5.6.2.3]
MCM7 (106987422): DNA replication licensing factor MCM7 isoform X1 [K02210; EC 5.6.2.3]
MCM4 (106982123): DNA replication licensing factor MCM4 isoform X2 [K02212; EC 5.6.2.3]
CHEK1 (106976641): serine/threonine-protein kinase Chk1 [K02216; EC 2.7.11.1]
POLD1 (106983129): DNA polymerase delta catalytic subunit [K02327; EC 2.7.7.7]
POLD2 (106968207): DNA polymerase delta subunit 2 [K02328]
MCM2 (106985738): DNA replication licensing factor MCM2 [K02540; EC 5.6.2.3]
MCM3 (106973060): DNA replication licensing factor MCM3 [K02541; EC 5.6.2.3]
MCM6 (106969450): DNA replication licensing factor MCM6 [K02542; EC 5.6.2.3]
RAD1 (106978487): cell cycle checkpoint protein RAD1 [K02830; EC 3.1.11.2]
SSBP1 (106970445): single-strand DNA-binding protein [K03111]
TOP3A (106981396): DNA topoisomerase 3-alpha isoform X1 [K03165; EC 5.6.2.1]
TOP3B (106989999): DNA topoisomerase 3-beta-1 isoform X3 [K03165; EC 5.6.2.1]
POLD3 (106977982): DNA polymerase delta subunit 3 [K03504]
POLD4 (106971184): DNA polymerase delta subunit 4 [K03505]
TP53 (106972437): tumor protein p53 [K04451]
RAD51 (106968536): DNA repair protein RAD51 homolog 1 [K04482]
ATM (106983963): serine-protein kinase ATM isoform X1 [K04728; EC 2.7.11.1]
ATR (106982261): LOW QUALITY PROTEIN: serine/threonine-protein kinase ATR [K06640; EC 2.7.11.1]
CHEK2 (106985461): serine/threonine-protein kinase Chk2 isoform X3 [K06641; EC 2.7.11.1]
RAD17 (106977074): cell cycle checkpoint protein [K06662]
RPA1 (106983213): replication factor A1 [K07466]
MLH1 (106982621): DNA mismatch repair protein Mlh1 isoform X1 [K08734]
MSH6 (106977218): DNA mismatch repair protein MSH6 [K08737]
BRCA2 (106973859): breast cancer type 2 susceptibility protein isoform X1 [K08775]
MUS81 (106971213): crossover junction endonuclease MUS81 [K08991; EC 3.1.22.-]
SLX4 (106978739): structure-specific endonuclease subunit SLX4 isoform X1 [K10484]
UBE2N (106973397): ubiquitin-conjugating enzyme E2 N [K10580; EC 2.3.2.23]
HERC2 (106986802): E3 ubiquitin-protein ligase HERC2 isoform X1 [K10595; EC 2.3.2.26]
BRCA1 (106972629): breast cancer type 1 susceptibility protein isoform X1 [K10605; EC 2.3.2.27]
RAD18 (106972348): E3 ubiquitin-protein ligase RAD18 isoform X1 [K10627; EC 2.3.2.27]
RNF8 (106972748): E3 ubiquitin-protein ligase RNF8 isoform X1 [K10667; EC 2.3.2.27]
BARD1 (106977056): BRCA1-associated RING domain protein 1 isoform X2 [K10683]
TOPBP1 (106987367): topoisomerase (DNA) II binding protein 1 [K10728]
RECQL4 (106979147): LOW QUALITY PROTEIN: ATP-dependent DNA helicase Q4 [K10730; EC 5.6.2.4]
RPA2 (106977538): replication factor A2 [K10739]
RPA3 (106970017): replication factor A3 [K10740]
DNA2 (106967188): DNA replication ATP-dependent helicase/nuclease DNA2 isoform X1 [K10742; EC 5.6.2.3, 3.1.-.-]
EXO1 (106975562): exonuclease 1 [K10746; EC 3.1.-.-]
LIG1 (106984824): DNA ligase 1 isoform X5 [K10747; EC 6.5.1.1, 6.5.1.6, 6.5.1.7]
MRE11 (106987033): double-strand break repair protein MRE11 isoform X1 [K10865]
RAD50 (106970711): DNA repair protein RAD50 isoform X1 [K10866; EC 3.6.-.-]
NBN (106984790): nibrin [K10867]
RAD51B (106971560): RAD51-like protein 1 [K10869]
RAD51C (106989948): RAD51-like protein 2 [K10870]
RAD51D (106972380): RAD51-like protein 3 [K10871]
RAD52 (106965403): DNA repair and recombination protein RAD52 [K10873]
RAD54L (106973350): DNA repair and recombination protein RAD54 and RAD54-like protein [K10875; EC 5.6.2.-]
RAD54B (106974887): DNA repair and recombination protein RAD54B [K10877; EC 5.6.2.-]
XRCC2 (106984465): DNA-repair protein XRCC2 [K10879]
XRCC3 (106975989): DNA-repair protein XRCC3 [K10880]
SEM1 (106970010): 26S proteasome complex subunit SEM1 [K10881]
SEM1 (106988833): LOW QUALITY PROTEIN: 26S proteasome complex subunit SEM1 [K10881]
113598549: 26S proteasome complex subunit SEM1-like [K10881]
EME1 (106985177): crossover junction endonuclease EME1 isoform X2 [K10882; EC 3.1.22.-]
FANCM (106975093): fanconi anemia group M protein [K10896]
PALB2 (106970497): partner and localizer of BRCA2 [K10897]
WRN (106966549): bifunctional 3'-5' exonuclease/ATP-dependent helicase WRN isoform X1 [K10900; EC 5.6.2.4]
BLM (106965887): recQ-like DNA helicase BLM isoform X1 [K10901; EC 5.6.2.4]
RECQL5 (106987777): ATP-dependent DNA helicase Q5 [K10902; EC 5.6.2.4]
HUS1 (106968193): HUS1 checkpoint protein [K10903]
ATRIP (106979213): ATR interacting protein [K10905]
RMI1 (106978573): RecQ-mediated genome instability protein 1 [K10990]
RAD9A (106971105): cell cycle checkpoint control protein RAD9A isoform X4 [K10994; EC 3.1.11.2]
RTEL1 (106973700): regulator of telomere elongation helicase 1 isoform X1 [K11136; EC 5.6.2.3]
106965661: histone H2A.J [K11251]
106967157: core histone macro-H2A.2 [K11251]
106968229: histone H2A.V isoform X2 [K11251]
106976312: histone H2A type 1-E [K11251]
106976318: histone H2A type 1-E-like [K11251]
106976324: histone H2A type 1-J [K11251]
106976326: histone H2A type 1-E [K11251]
106978991: histone H2A.Z [K11251]
106985217: histone H2A type 3 [K11251]
106986678: histone H2A type 2-B [K11251]
106988025: histone H2A type 1-E-like [K11251]
106988033: histone H2A type 2-A [K11251]
106988039: histone H2A type 1-C [K11251]
106988045: histone H2A-beta, sperm-like [K11251]
106988057: histone H2A type 1-B [K11251]
106988058: histone H2A type 1-B [K11251]
106988070: histone H2A type 1-H-like [K11251]
106989149: core histone macro-H2A.1 isoform X1 [K11251]
106989349: histone H2A-IV [K11251]
106989769: histone H2A-beta, sperm-like [K11251]
113593208: histone H2AX [K11251]
113593972: histone H2A type 1-E-like [K11251]
113597355: histone H2A-Bbd type 2/3 [K11251]
113597356: histone H2A-Bbd type 2/3 [K11251]
113597922: histone H2A type 2-C [K11251]
113598029: histone H2A-beta, sperm-like [K11251]
128311497: histone H2A-Bbd type 2/3-like [K11251]
128313973: histone H2A type 2-A [K11251]
128315723: histone H2A type 1-B [K11251]
128315724: histone H2A type 1-E [K11251]
128315725: histone H2A type 1-H-like [K11251]
128315747: histone H2A type 1-E [K11251]
PDS5B (106973857): sister chromatid cohesion protein PDS5 homolog B isoform X1 [K11267]
PDS5A (106985073): sister chromatid cohesion protein PDS5 homolog A [K11267]
106988038: histone H1.4 [K11275]
H1-2 (106988041): histone H1.2 [K11275]
H1-6 (106988052): histone H1t [K11275]
H1-5 (113593852): histone H1.5 [K11275]
128315720: histone H1.4-like [K11275]
BRCC3 (106984430): lys-63-specific deubiquitinase BRCC36 isoform X1 [K11864; EC 3.4.19.-]
BABAM2 (106967868): BRISC and BRCA1-A complex member 2 isoform X1 [K12173]
SLX1A (106966163): structure-specific endonuclease subunit SLX1 [K15078; EC 3.6.1.-]
PIF1 (106987281): ATP-dependent DNA helicase PIF1 isoform X2 [K15255; EC 5.6.2.3]
GEN1 (106980374): holliday junction resolvase GEN1/YEN1 [K15338; EC 3.1.-.-]
BRIP1 (106972708): LOW QUALITY PROTEIN: Fanconi anemia group J protein [K15362; EC 5.6.2.3]
RMI2 (113594854): RecQ-mediated genome instability protein 2 [K15365]
PIAS4 (106982163): E3 SUMO-protein ligase PIAS4 isoform X1 [K16065; EC 2.3.2.27]
RBBP8 (106981863): DNA endonuclease RBBP8 [K20773; EC 3.1.-.-]
ABRAXAS1 (106987079): BRCA1-A complex subunit Abraxas [K20774]
UIMC1 (106975400): BRCA1-A complex subunit RAP80 [K20775]
BABAM1 (106969097): BRISC and BRCA1-A complex member 1 [K20776]
106968257: LOW QUALITY PROTEIN: E3 ubiquitin-protein ligase RNF168-like [K20779; EC 2.3.2.31]
RNF168 (106987469): E3 ubiquitin-protein ligase RNF168 [K20779; EC 2.3.2.31]
MDC1 (106966616): mediator of DNA damage checkpoint protein 1 [K20780]
TP53BP1 (106968489): tumor suppressor p53-binding protein 1 [K20915]
NSMCE2 (106986571): E3 SUMO-protein ligase NSE2 isoform X1 [K22756; EC 2.3.2.-]
FIGNL1 (106968188): fidgetin-like protein 1 [K22766; EC 5.6.2.-]
SMC5 (106985794): structural maintenance of chromosomes protein 5 [K22803]
SMC6 (106980368): structural maintenance of chromosomes protein 6 [K22804]
SPIDR (106974243): DNA repair-scaffolding protein [K22806]
NSMCE1 (106966183): non-structural maintenance of chromosomes element 1 homolog isoform X1 [K22817; EC 2.3.2.27]
NSMCE3 (106983745): non-structural maintenance of chromosomes element 3 [K22823]
NSMCE4A (106969402): non-structural maintenance of chromosomes element 4 [K22825]
ZSWIM7 (106981413): zinc finger SWIM domain-containing protein 7 [K25770]
